A KEGG organism pathway
Organism: Zootoca vivipara (common lizard) (Eukaryotes > Animals > Reptiles > Squamata)
Projected from a reference pathway through KEGG orthologs, so not all of it need apply to this organism.

[Interactions and regulation (reference wiring, genes placed by orthology)]
  DNASE2B/DNASE2 indirectly inhibits DNA.
  DNA activates CGAS/118086762 [CGAS] and DDX41.
  DNA indirectly activates RIGI.
  DDX41 activates STING1.
  CGAS/118086762 [CGAS] induces expression of Cyclic GMP-AMP.
  Cyclic GMP-AMP activates STING1 by binding.
  RIGI activates MAVS.
  MAVS indirectly activates NFKB1/RELA.
  MAVS binds STING1.
  NFKB1/RELA induces expression of IL6.
  TREX1 indirectly inhibits DNA.
  SAMHD1 indirectly inhibits DNA.
  ADAR indirectly inhibits DNA.
  The complex of ZDHHC1/118095116 [ZDHHC1_11] + STING1 activates TBK1 and IKBKE.
  IKBKE binds IRF7 and IRF3.
  IRF3 induces expression of IFNK/118075236 [IFNA]/LOC118077107.
  IRF7 induces expression of IFNK/118075236 [IFNA]/LOC118077107.
  TBK1 binds IRF3 and IRF7.
  RIPK3 activates MLKL.
  RIPK1 activates IKBKG/CHUK/IKBKB by phosphorylation.
  IKBKG/CHUK/IKBKB phosphorylates NFKBIB/NFKBIA.
  NFKBIB/NFKBIA dissociates from NFKB1/RELA.
  NFKB1/RELA induces expression of LOC118097010 and 118097270 [CCL5]/118097299 [CCL5].
  NLRP6 activates the complex of RIPK3 + RIPK1 + FADD + LOC118095381 + CASP4.
  CASP4 activates IL1B/118086854 [IL1B] and IL18.
  CASP3/CASP7 activates GSDME.

[Genes]
  DNASE2B (118088818): deoxyribonuclease-2-beta isoform X1 [K01158; EC 3.1.22.1]
  DNASE2 (118097587): deoxyribonuclease-2-alpha [K01158; EC 3.1.22.1]
  CASP4 (118097339): caspase-4 isoform X1 [K01370; EC 3.4.22.36]
  CASP3 (118083396): caspase-3 isoform X1 [K02187; EC 3.4.22.56]
  FADD (118085907): FAS-associated death domain protein [K02373]
  NFKB1 (118083370): nuclear factor NF-kappa-B p105 subunit [K02580]
  NFKBIB (118087433): NF-kappa-B inhibitor beta [K02581]
  RIPK1 (118090528): receptor-interacting serine/threonine-protein kinase 1 isoform X1 [K02861; EC 2.7.11.1]
  POLR2L (118088373): DNA-directed RNA polymerases I, II, and III subunit RPABC5 [K03007]
  118094482: DNA-directed RNA polymerases I, II, and III subunit RPABC5 [K03007]
  POLR2K (118090060): DNA-directed RNA polymerases I, II, and III subunit RPABC4 [K03009]
  POLR2E (118087763): DNA-directed RNA polymerases I, II, and III subunit RPABC1 [K03013]
  POLR2F (118090852): DNA-directed RNA polymerases I, II, and III subunit RPABC2 [K03014]
  POLR3A (118096296): DNA-directed RNA polymerase III subunit RPC1 isoform X1 [K03018; EC 2.7.7.6]
  POLR3K (118092489): DNA-directed RNA polymerase III subunit RPC11 [K03019]
  118084368: DNA-directed RNA polymerases I and III subunit RPAC2 [K03020]
  POLR3B (118091164): DNA-directed RNA polymerase III subunit RPC2 [K03021; EC 2.7.7.6]
  POLR3H (118091393): DNA-directed RNA polymerase III subunit RPC8 [K03022]
  POLR3C (118075787): DNA-directed RNA polymerase III subunit RPC3 [K03023]
  POLR3GL (118076484): DNA-directed RNA polymerase III subunit RPC7 [K03024]
  POLR3G (118076779): DNA-directed RNA polymerase III subunit RPC7 [K03024]
  POLR3F (118079378): DNA-directed RNA polymerase III subunit RPC6 [K03025]
  POLR3D (118096967): DNA-directed RNA polymerase III subunit RPC4 [K03026]
  POLR1C (118081783): DNA-directed RNA polymerases I and III subunit RPAC1 [K03027]
  CASP7 (118093559): caspase-7 [K04397; EC 3.4.22.60]
  CHUK (118096210): inhibitor of nuclear factor kappa-B kinase subunit alpha [K04467; EC 2.7.11.10]
  118086854: interleukin 1 beta [K04519]
  IL1B (118087328): interleukin-1 beta [K04519]
  NFKBIA (118082229): NF-kappa-B inhibitor alpha [K04734]
  RELA (118075687): transcription factor p65 [K04735]
  IL6 (118092352): interleukin-6 [K05405]
  TBK1 (118091139): serine\/threonine-protein kinase TBK1 isoform X1 [K05410; EC 2.7.11.10]
  IRF3 (118095336): interferon regulatory factor 3 [K05411]
  118075236: interferon alpha [K05414]
  IFNK (118075241): interferon kappa [K05414]
  LOC118077107 (118077107): interferon alpha [K05414]
  IL18 (118097076): interleukin 18 [K05482]
  IKBKB (118085966): inhibitor of nuclear factor kappa-B kinase subunit beta isoform X1 [K07209; EC 2.7.11.10]
  IKBKG (118078861): NF-kappa-B essential modulator isoform X1 [K07210]
  IKBKE (118088913): inhibitor of nuclear factor kappa-B kinase subunit epsilon isoform X1 [K07211; EC 2.7.11.10]
  RIPK3 (118078721): receptor-interacting serine/threonine-protein kinase 3 [K08847; EC 2.7.11.1]
  MLKL (118086364): mixed lineage kinase domain-like protein isoform X1 [K08849; EC 2.7.11.1]
  IRF7 (118088557): interferon regulatory factor 7 isoform X1 [K09447]
  TREX1 (118081570): uncharacterized protein LOC118081570 [K10790; EC 3.1.11.2]
  118097270: C-C motif chemokine 5 [K12499]
  118097299: C-C motif chemokine 5 [K12499]
  RIGI (118097520): antiviral innate immune response receptor RIG-I [K12646; EC 5.6.2.6]
  MAVS (118079069): mitochondrial antiviral-signaling protein [K12648]
  STING1 (118079382): stimulator of interferon genes protein [K12654]
  LOC118095381 (118095381): apoptosis-associated speck-like protein containing a CARD [K12799]
  NLRP6 (118077475): NACHT, LRR and PYD domains-containing protein 6 [K12800]
  LOC118097010 (118097010): C-C motif chemokine 4 [K12964]
  ADAR (118075835): double-stranded RNA-specific adenosine deaminase isoform X1 [K12968; EC 3.5.4.37]
  DDX41 (118080508): probable ATP-dependent RNA helicase DDX41 [K13116; EC 5.6.2.7]
  POLR3E (118093180): DNA-directed RNA polymerase III subunit RPC5 [K14721]
  G3BP1 (118080446): ras GTPase-activating protein-binding protein 1 isoform X1 [K17265; EC 5.6.2.5, 5.6.2.3]
  CGAS (118082764): cyclic GMP-AMP synthase [K17834; EC 2.7.7.86]
  118086762: cyclic GMP-AMP synthase-like [K17834; EC 2.7.7.86]
  ZDHHC1 (118086442): palmitoyltransferase ZDHHC1 isoform X1 [K20027; EC 2.3.1.225]
  118095116: probable palmitoyltransferase ZDHHC11 [K20027; EC 2.3.1.225]
  GSDME (118091803): gasdermin-E isoform X1 [K22146]
  SAMHD1 (118088805): deoxynucleoside triphosphate triphosphohydrolase SAMHD1 [K22544; EC 3.1.5.-]

Name of this pathway: Cytosolic DNA-sensing pathway - Zootoca vivipara (common lizard)
KEGG pathway zvi04623
Class: Organismal Systems > Immune system
